AGORA2 Clostridium sp 7 2 43FAA: Vitamin B6 metabolism
Organism: Clostridium sp 7 2 43FAA
7 reactions and 8 genes.

1. 4-Hydroxy-L-threonine synthase (4HTHRS), EC 4.2.3.1
   Water + O-Phospho-4-hydroxy-L-threonine -> 4-Hydroxy-L-threonine + hydrogenphosphate  (cytosol)
   Genes: 457396.3.peg.1887

2. Erythrose 4-phosphate dehydrogenase (E4PD), EC 1.2.1.72
   D-Erythrose 4-phosphate + Water + Nicotinamide adenine dinucleotide <-> 4-Phospho-D-erythronate + 2 proton + Nicotinamide adenine dinucleotide - reduced  (cytosol)
   Genes: 457396.3.422.peg

3. Erythronate 4-phosphate (4per) dehydrogenase (PERD), EC 1.1.1.290
   4-Phospho-D-erythronate + Nicotinamide adenine dinucleotide <-> proton + Nicotinamide adenine dinucleotide - reduced + 2-Oxo-3-hydroxy-4-phosphobutanoate  (cytosol)
   Genes: 457396.3.2401_4.peg or 457396.3.3448_4.peg

4. Pyridoxine biosynthesis glutamine amidotransferase (PLPS), EC 2.4.2.-
   Glyceraldehyde 3-phosphate + L-glutamine + D-ribulose 5-phosphate(2-) -> L-glutamate + 3 Water + proton + hydrogenphosphate + Pyridoxal 5-phosphate  (cytosol)
   Genes: 457396.3.peg.1522 and 457396.3.peg.1523

5. Pyridoxamine Kinase (PYDAMK), EC 2.7.1.35
   ATP + Pyridoxamine -> ADP + proton + Pyridoxamine 5-phosphate  (cytosol)
   Genes: 457396.3.peg.890

6. Pyridoxal Kinase (PYDXK), EC 2.7.1.35
   ATP + Pyridoxal -> ADP + proton + Pyridoxal 5-phosphate  (cytosol)
   Genes: 457396.3.890_11.peg

7. Pyridoxine Kinase (PYDXNK), EC 2.7.1.35
   ATP + Pyridoxine -> ADP + proton + Pyridoxine 5-phosphate  (cytosol)
   Genes: 457396.3.peg.890